DTDP-L-rhamnose biosynthesis in Pseudobythopirellula maris

Class: Carbohydrate biosynthesis. Proteins placed by automatic annotation (unreviewed entries).

Member: dTDP-4-dehydrorhamnose 3,5-epimerase (EC 5.1.3.13). Genes: rfbC (Mal64_30470, A0A5C5ZJU0)
  dTDP-4-dehydro-6-deoxy-alpha-D-glucose = dTDP-4-dehydro-beta-L-rhamnose [RHEA:16969]
